Organism: Smithornis capensis. Proteins placed by automatic annotation (unreviewed entries).

Member: tetrahydrofolate synthase (EC 6.3.2.17). Genes: Fpgs (SMICAP_R08369, A0A7K8QNX4)
  (6S)-5,6,7,8-tetrahydrofolyl-(gamma-L-Glu)(n) + L-glutamate + ATP = (6S)-5,6,7,8-tetrahydrofolyl-(gamma-L-Glu)(n+1) + ADP + phosphate + H(+) [RHEA:10580]

Pathway: tetrahydrofolylpolyglutamate biosynthesis (cofactor biosynthesis) in Smithornis capensis.
